IMP biosynthesis via de novo pathway in Leptospira andrefontaineae

Class: Purine metabolism. Proteins placed by automatic annotation (unreviewed entries).

Sub-pathway: IMP from 5-formamido-1-(5-phospho-D-ribosyl)imidazole-4-carboxamide
Step 1 of 1: IMP cyclohydrolase (EC 3.5.4.10); phosphoribosylaminoimidazolecarboxamide formyltransferase (EC 2.1.2.3). Genes: purH (EHO65_04385, A0A4R9HBJ0)
  IMP + H2O = 5-formamido-1-(5-phospho-D-ribosyl)imidazole-4-carboxamide [RHEA:18445]
  (6R)-10-formyltetrahydrofolate + 5-amino-1-(5-phospho-beta-D-ribosyl)imidazole-4-carboxamide = 5-formamido-1-(5-phospho-D-ribosyl)imidazole-4-carboxamide + (6S)-5,6,7,8-tetrahydrofolate [RHEA:22192]

Sub-pathway: N(1)-(5-phospho-D-ribosyl)glycinamide from 5-phospho-alpha-D-ribose 1-diphosphate
Step 1 of 2: amidophosphoribosyltransferase (EC 2.4.2.14). Genes: purF (EHO65_10455, A0A4V3JFZ0)
  5-phospho-beta-D-ribosylamine + L-glutamate + diphosphate = 5-phospho-alpha-D-ribose 1-diphosphate + L-glutamine + H2O [RHEA:14905]
Step 2 of 2: phosphoribosylamine--glycine ligase (EC 6.3.4.13). Genes: purD (EHO65_18720, A0A4R9GW32)
  5-phospho-beta-D-ribosylamine + glycine + ATP = N(1)-(5-phospho-beta-D-ribosyl)glycinamide + ADP + phosphate + H(+) [RHEA:17453]

Sub-pathway: N(2)-formyl-N(1)-(5-phospho-D-ribosyl)glycinamide from N(1)-(5-phospho-D-ribosyl)glycinamide (10-formyl THF route)
Step 1 of 1: phosphoribosylglycinamide formyltransferase 1 (EC 2.1.2.2). Genes: purN (EHO65_04390, A0A4R9HBU5)
  N(1)-(5-phospho-beta-D-ribosyl)glycinamide + (6R)-10-formyltetrahydrofolate = N(2)-formyl-N(1)-(5-phospho-beta-D-ribosyl)glycinamide + (6S)-5,6,7,8-tetrahydrofolate + H(+) [RHEA:15053]

Sub-pathway: N(2)-formyl-N(1)-(5-phospho-D-ribosyl)glycinamide from N(1)-(5-phospho-D-ribosyl)glycinamide (formate route)
Step 1 of 1: phosphoribosylglycinamide formyltransferase 2 (EC 6.3.1.21). Genes: purT (EHO65_10045, A0A4R9H3Y0)
  N(1)-(5-phospho-beta-D-ribosyl)glycinamide + formate + ATP = N(2)-formyl-N(1)-(5-phospho-beta-D-ribosyl)glycinamide + ADP + phosphate + H(+) [RHEA:24829]

Sub-pathway: 5-amino-1-(5-phospho-D-ribosyl)imidazole from N(2)-formyl-N(1)-(5-phospho-D-ribosyl)glycinamide
Step 1 of 2: phosphoribosylformylglycinamidine synthase (EC 6.3.5.3). Genes: purS (EHO65_19120, A0A4R9GXH0), purL (EHO65_00430, A0A4V6QL36)
  N(2)-formyl-N(1)-(5-phospho-beta-D-ribosyl)glycinamide + L-glutamine + ATP + H2O = 2-formamido-N(1)-(5-O-phospho-beta-D-ribosyl)acetamidine + L-glutamate + ADP + phosphate + H(+) [RHEA:17129]
Step 1 of 2: phosphoribosylformylglycinamidine synthase (EC 6.3.5.3); glutaminase (EC 3.5.1.2). Genes: purQ (EHO65_19125, A0A4R9GW88)
  N(2)-formyl-N(1)-(5-phospho-beta-D-ribosyl)glycinamide + L-glutamine + ATP + H2O = 2-formamido-N(1)-(5-O-phospho-beta-D-ribosyl)acetamidine + L-glutamate + ADP + phosphate + H(+) [RHEA:17129]
  L-glutamine + H2O = L-glutamate + NH4(+) [RHEA:15889]
Step 2 of 2: phosphoribosylformylglycinamidine cyclo-ligase (EC 6.3.3.1). Genes: purM (EHO65_05065, A0A4R9H806)
  2-formamido-N(1)-(5-O-phospho-beta-D-ribosyl)acetamidine + ATP = 5-amino-1-(5-phospho-beta-D-ribosyl)imidazole + ADP + phosphate + H(+) [RHEA:23032]

Sub-pathway: 5-amino-1-(5-phospho-D-ribosyl)imidazole-4-carboxylate from 5-amino-1-(5-phospho-D-ribosyl)imidazole (N5-CAIR route)
Step 1 of 2: 5-(carboxyamino)imidazole ribonucleotide synthase (EC 6.3.4.18). Genes: purK (EHO65_00515, A0A4R9HCK3)
  5-amino-1-(5-phospho-beta-D-ribosyl)imidazole + hydrogencarbonate + ATP = 5-carboxyamino-1-(5-phospho-D-ribosyl)imidazole + ADP + phosphate + 2 H(+) [RHEA:19317]
Step 2 of 2: 5-(carboxyamino)imidazole ribonucleotide mutase (EC 5.4.99.18). Genes: purE (EHO65_00510, A0A4R9HCT8)
  5-carboxyamino-1-(5-phospho-D-ribosyl)imidazole + H(+) = 5-amino-1-(5-phospho-D-ribosyl)imidazole-4-carboxylate [RHEA:13193]

Sub-pathway: 5-amino-1-(5-phospho-D-ribosyl)imidazole-4-carboxamide from 5-amino-1-(5-phospho-D-ribosyl)imidazole-4-carboxylate
Step 1 of 2: phosphoribosylaminoimidazolesuccinocarboxamide synthase (EC 6.3.2.6). Genes: purC (EHO65_19115, A0A4R9GWF6)
  5-amino-1-(5-phospho-D-ribosyl)imidazole-4-carboxylate + L-aspartate + ATP = (2S)-2-[5-amino-1-(5-phospho-beta-D-ribosyl)imidazole-4-carboxamido]succinate + ADP + phosphate + 2 H(+) [RHEA:22628]
Step 2 of 2: adenylosuccinate lyase (EC 4.3.2.2). Genes: EHO65_05145 (A0A4R9H819)
  (2S)-2-[5-amino-1-(5-phospho-beta-D-ribosyl)imidazole-4-carboxamido]succinate = 5-amino-1-(5-phospho-beta-D-ribosyl)imidazole-4-carboxamide + fumarate [RHEA:23920]
  N(6)-(1,2-dicarboxyethyl)-AMP = fumarate + AMP [RHEA:16853]

Sub-pathway: formate from 10-formyl-5,6,7,8-tetrahydrofolate
Step 1 of 1: formyltetrahydrofolate deformylase (EC 3.5.1.10). Genes: purU (EHO65_03045, A0A4R9HAR5)
  (6R)-10-formyltetrahydrofolate + H2O = (6S)-5,6,7,8-tetrahydrofolate + formate + H(+) [RHEA:19833]
